L-serine biosynthesis in Mucilaginibacter hurinus

Class: Amino-acid biosynthesis. Proteins placed by automatic annotation (unreviewed entries).

Sub-pathway: L-serine from 3-phospho-D-glycerate
Step 2 of 3: phosphoserine transaminase (EC 2.6.1.52). Genes: serC (DJ568_15685, A0A367GKI5)
  O-phospho-L-serine + 2-oxoglutarate = 3-phosphooxypyruvate + L-glutamate [RHEA:14329]
  4-(phosphooxy)-L-threonine + 2-oxoglutarate = (R)-3-hydroxy-2-oxo-4-phosphooxybutanoate + L-glutamate [RHEA:16573]
